Organism: Candidatus Arsenophonus lipoptenae. Proteins placed by automatic annotation (unreviewed entries).

Member: UDP-glucose 4-epimerase (EC 5.1.3.2). Genes: galE (AUT07_00107, A0A0X9VR27)
  UDP-alpha-D-glucose = UDP-alpha-D-galactose [RHEA:22168]

Pathway: galactose metabolism (carbohydrate metabolism) in Candidatus Arsenophonus lipoptenae.
